Proline biosynthesis in Lentisphaera profundi SAORIC-696

Genome GCF_028728065.1 (Other_Bacteria); 3 of 4 orthologous groups present.

- ProB, Glutamate 5-kinase (COG0263; EC 2.7.2.11): PQO03_RS03855 (WP_274151266.1, 380 aa)
  L-glutamate + ATP = L-glutamyl 5-phosphate + ADP
- ProA, Gamma-glutamyl phosphate reductase (COG0014; EC 1.2.1.41): PQO03_RS03850 (WP_274151264.1, 418 aa)
  L-glutamate 5-semialdehyde + phosphate + NADP(+) = L-glutamyl 5-phosphate + NADPH + H(+)
- ProC, Pyrroline-5-carboxylate reductase (COG0345; EC 1.5.1.2): PQO03_RS16885 (WP_274151930.1, 266 aa)
  (1) L-proline + NAD(+) = (S)-1-pyrroline-5-carboxylate + NADH + 2 H(+). (2) L-proline + NADP(+) = (S)-1-pyrroline-5-carboxylate + NADPH + 2 H(+)
Not found in this genome: OCDMu (COG2423)
